MapMan bin: Cellular respiration > tricarboxylic acid cycle > citrate synthase
Species: Arabidopsis thaliana
Database: MapMan bin assignment (PLAZA 5.0)
Identifier: 2.3.1
Parent bin: Cellular respiration > tricarboxylic acid cycle

Genes assigned to this bin (2):
- ATCS (Citrate synthase family protein)
- CSY5 (citrate synthase 5)
